Organism: Tuber aestivum. Proteins placed by automatic annotation (unreviewed entries).

Sub-pathway: GMP from XMP (L-Gln route)
Step 1 of 1: GMP synthase (glutamine-hydrolyzing) (EC 6.3.5.2). Genes: GSTUAT00001027001 (A0A292Q8D6)
  XMP + L-glutamine + ATP + H2O = GMP + L-glutamate + AMP + diphosphate + 2 H(+) [RHEA:11680]

Pathway: GMP biosynthesis (purine metabolism) in Tuber aestivum.
